EMBL GEMs Bartonella alsatica IBS 382: Methionine Metabolism
Organism: Bartonella alsatica IBS 382
4 reactions and 2 genes.
The model file names no subsystems; reactions are grouped by the subsystem or pathway that their identifiers have in BiGG, VMH, KEGG or MetaCyc, so a group may be only a fragment of its pathway.

1. Methionine adenosyltransferase (METAT), EC 2.5.1.6
   ATP + H2O + L-Methionine → S-Adenosyl-L-methionine + Phosphate + Diphosphate  (cytosol)
   Genes: WP_005866133.1

2. Cytosine 5 methyltransferase (CYTOM), EC 2.1.1.37
   S-Adenosyl-L-methionine + Cytosine ⇌ S-Adenosyl-L-homocysteine + H+ + 5-Methylcytosine  (cytosol)

3. Adenosylhomocysteinase (AHCi), EC 3.3.1.1
   S-Adenosyl-L-homocysteine + H2O ⇌ Adenosine + L-Homocysteine  (cytosol)
   Genes: WP_005866475.1

4. S-adenosylhomocysteine nucleosidase (AHCYSNS), EC 3.2.2.9
   S-Adenosyl-L-homocysteine + H2O → Adenine + S-Ribosyl-L-homocysteine  (cytosol)

Genes: WP_005866475.1, WP_005866133.1